BRD3: predicted functional interactions
Reactome functional interaction network. Organism: Homo sapiens.

- BRD3 has a predicted functional interaction (classifier score) with ACTL6A (0.91), ACTR5 (0.91), ACTR8 (0.91), ADNP (0.92), ARID1A (0.88), ASH1L (0.90), BAZ1A (0.93), BAZ1B (0.90), BBX (0.95), BPTF (0.93), BRD2 (0.97), BRD4 (0.97), BRD9 (0.93), CBX3 (0.91), CBX4 (0.91), CBX8 (0.90), CC2D1A (0.91), CCNL2 (0.91), CHAF1B (0.91), CHD1 (0.91), CHD4 (0.93), CHD8 (0.88), CHD9 (0.91), CHTOP (0.91), DEK (0.91), DPF2 (0.93), E2F6 (0.91), EHMT1 (0.95), ERG (0.91), FUBP3 (0.91), GATAD2B (0.93), GTF3C4 (0.90), HMG20A (0.96), INO80B (0.91), INO80C (0.91), INO80D (0.91), INO80E (0.91), KAT7 (0.92), KDM1B (0.94), KDM4C (0.91), KMT2A (0.92), MCRS1 (0.91), MED11 (0.91), MED19 (0.91), MED23 (0.91), MED4 (0.93), MGA (0.93), MLLT10 (0.91), MORF4L1 (0.91), MRGBP (0.91), NFRKB (0.91), NFYB (0.91), NSD1 (0.89), PBRM1 (0.92), PHF2 (0.96), PSIP1 (0.91), RSF1 (0.91), SAP18 (0.91), SMARCA1 (0.91), SMARCC1 (0.92), SMARCC2 (0.94), SMARCD2 (0.91), TAF10 (0.91), TAF5 (0.93), TAF6 (0.91), TCERG1 (0.91), TFAM (0.91), TFPT (0.91), TRRAP (0.89), UHRF2 (0.88), YEATS4 (0.91), ZBTB47 (0.88), ZFY (0.91), ZHX3 (0.91), ZKSCAN5 (0.91), ZNF263 (0.91), ZNF362 (0.91), ZNF518A (0.91), ZNF618 (0.92), ZNF711 (0.91), ZNF740 (0.93), ZNF770 (0.89).